Propanoate metabolism - Pulveribacter suum
KEGG pathway melm00640
Organism: Pulveribacter suum (Prokaryotes > Bacteria > Betaproteobacteria > Pulveribacter)
Genes are placed on KEGG's reference pathway by orthology. The organism may not use every step.
Class: Metabolism > Carbohydrate metabolism

[Propanoyl-CoA metabolism, propanoyl-CoA => succinyl-CoA (module M00741, partly present)]
Step 1: Propanoyl-CoA => (S)-Methylmalonyl-CoA. ATP + Propanoyl-CoA + HCO3- <=> ADP + Orthophosphate + (S)-Methylmalonyl-CoA (R01859, EC 6.4.1.3). Catalysed by propionyl-CoA carboxylase alpha subunit: accC (C7H73_09465); propionyl-CoA carboxylase beta subunit: C7H73_09460.
Step 2: (S)-Methylmalonyl-CoA <=> (R)-Methylmalonyl-CoA. Reaction R02765. No gene is listed for this step.
Step 3: (R)-Methylmalonyl-CoA <=> Succinyl-CoA (R00833, EC 5.4.99.2). Catalysed by methylmalonyl-CoA mutase: C7H73_09450.

[Further reactions]
- Propanoyl-CoA <=> Propenoyl-CoA. Electron-transferring flavoprotein + Propanoyl-CoA <=> Reduced electron-transferring flavoprotein + Propenoyl-CoA (R04432, EC 1.3.8.1). Catalysed by butyryl-CoA dehydrogenase: C7H73_03880.
- Propenoyl-CoA <=> 3-Hydroxypropionyl-CoA. 3-Hydroxypropionyl-CoA <=> Propenoyl-CoA + H2O (R03045, EC 4.2.1.17). Catalysed by enoyl-CoA hydratase: C7H73_04440; 3-hydroxyacyl-CoA dehydrogenase / enoyl-CoA hydratase / 3-hydroxybutyryl-CoA epimerase: C7H73_12760.
- 3-Oxopropanoate => Acetyl-CoA. 3-Oxopropanoate + CoA + NAD+ <=> Acetyl-CoA + CO2 + NADH + H+ (R00705, EC 1.2.1.18, 1.2.1.27). Catalysed by malonate-semialdehyde dehydrogenase (acetylating) / methylmalonate-semialdehyde dehydrogenase: mmsA (C7H73_09830).
- 3-Oxopropanoate => Acetyl-CoA. 3-Oxopropanoate + CoA + NADP+ <=> Acetyl-CoA + CO2 + NADPH + H+ (R00706, EC 1.2.1.18). Catalysed by malonate-semialdehyde dehydrogenase (acetylating) / methylmalonate-semialdehyde dehydrogenase: mmsA.
- Oxaloacetate + Propanoyl-CoA <=> 2-Methylcitrate. 2-Methylcitrate + CoA <=> Propanoyl-CoA + Oxaloacetate + H2O (R00931, EC 2.3.3.5). Catalysed by 2-methylcitrate synthase: C7H73_11735.
- 2-Methylcitrate => 2-Methyl-trans-aconitate. 2-Methylcitrate <=> 2-Methyl-trans-aconitate + H2O (R11263, EC 4.2.1.117). Catalysed by 2-methylcitrate dehydratase (2-methyl-trans-aconitate forming): acnD (C7H73_11740).
- 2-Methyl-trans-aconitate <=> (Z)-But-2-ene-1,2,3-tricarboxylate (R11264, EC 5.3.3.-). Catalysed by 2-methylaconitate isomerase: prpF (C7H73_11745).
- (Z)-But-2-ene-1,2,3-tricarboxylate <=> (2S,3R)-3-Hydroxybutane-1,2,3-tricarboxylate. (2S,3R)-3-Hydroxybutane-1,2,3-tricarboxylate <=> (Z)-But-2-ene-1,2,3-tricarboxylate + H2O (R04425, EC 4.2.1.99). Catalysed by aconitate hydratase 2 / 2-methylisocitrate dehydratase: acnB (C7H73_07160).
- Propanoyl-CoA <=> Propionyladenylate. Propionyladenylate + CoA <=> AMP + Propanoyl-CoA (R00926, EC 6.2.1.1, 6.2.1.17). Catalysed by acetyl-CoA synthetase: acs (C7H73_12360); propionyl-CoA synthetase: C7H73_09200.
- Propionyladenylate <=> Propanoate. ATP + Propanoate <=> Diphosphate + Propionyladenylate (R01354, EC 6.2.1.1, 6.2.1.17). Catalysed by acetyl-CoA synthetase: acs; propionyl-CoA synthetase: C7H73_09200.
- Thiamin diphosphate + 2-Oxobutanoate => 2-(alpha-Hydroxypropyl)thiamine diphosphate. 2-Oxobutanoate + Thiamin diphosphate <=> 2-(alpha-Hydroxypropyl)thiamine diphosphate + CO2 (R10996, EC 1.2.4.4). Catalysed by 2-oxoisovalerate dehydrogenase E1 component subunit alpha: C7H73_15180; 2-oxoisovalerate dehydrogenase E1 component subunit beta: C7H73_15175.
- 2-(alpha-Hydroxypropyl)thiamine diphosphate + Enzyme N6-(lipoyl)lysine <=> Enzyme N6-(S-propyldihydrolipoyl)lysine + Thiamin diphosphate (R10997, EC 1.2.4.4). Catalysed by 2-oxoisovalerate dehydrogenase E1 component subunit alpha: C7H73_15180; 2-oxoisovalerate dehydrogenase E1 component subunit beta: C7H73_15175.
- Enzyme N6-(S-propyldihydrolipoyl)lysine => Enzyme N6-(dihydrolipoyl)lysine + Propanoyl-CoA. Propanoyl-CoA + Enzyme N6-(dihydrolipoyl)lysine <=> CoA + Enzyme N6-(S-propyldihydrolipoyl)lysine (R10998, EC 2.3.1.168). Catalysed by 2-oxoisovalerate dehydrogenase E2 component (dihydrolipoyl transacylase): C7H73_15170.
- Enzyme N6-(dihydrolipoyl)lysine => Enzyme N6-(lipoyl)lysine. Enzyme N6-(dihydrolipoyl)lysine + NAD+ <=> Enzyme N6-(lipoyl)lysine + NADH + H+ (R07618, EC 1.8.1.4). Catalysed by dihydrolipoyl dehydrogenase: lpdA (C7H73_15165), lpdA (C7H73_10155), C7H73_10300, lpdA (C7H73_08455).
- 3-Oxopropanoate <=> beta-Alanine. L-Alanine + 3-Oxopropanoate <=> Pyruvate + beta-Alanine (R00907, EC 2.6.1.18). Catalysed by beta-alanine--pyruvate transaminase: C7H73_00815.
- Acetyl-CoA => Malonyl-CoA. ATP + Acetyl-CoA + HCO3- <=> ADP + Orthophosphate + Malonyl-CoA (R00742, EC 6.4.1.2). Catalysed by acetyl-CoA carboxylase, biotin carboxylase subunit: accC (C7H73_04325); acetyl-CoA carboxylase carboxyl transferase subunit alpha: C7H73_10685; acetyl-CoA carboxylase carboxyl transferase subunit beta: C7H73_06015; acetyl-CoA carboxylase biotin carboxyl carrier protein: C7H73_04320.
- Malonyl-CoA => Acetyl-CoA. Malonyl-CoA <=> Acetyl-CoA + CO2 (R00233, EC 4.1.1.9). Catalysed by malonyl-CoA decarboxylase: C7H73_06885.
- (S)-Methylmalonate semialdehyde => Propanoyl-CoA. (S)-Methylmalonate semialdehyde + CoA + NAD+ <=> Propanoyl-CoA + CO2 + NADH + H+ (R00935, EC 1.2.1.27). Catalysed by malonate-semialdehyde dehydrogenase (acetylating) / methylmalonate-semialdehyde dehydrogenase: mmsA.
- Succinate <=> Succinyl-CoA. ATP + Succinate + CoA <=> ADP + Orthophosphate + Succinyl-CoA (R00405, EC 6.2.1.5). Catalysed by succinyl-CoA synthetase alpha subunit: C7H73_02980; succinyl-CoA synthetase beta subunit: C7H73_02985.

[Compounds on the reference map, across all species]
Acetyl-CoA; Succinate; Thiamin diphosphate; Malonyl-CoA; Succinyl-CoA; beta-Alanine; Propanoyl-CoA; 2-Oxobutanoate; Glycerone phosphate; Propanoate; (S)-Lactate; 3-Oxopropanoate; (S)-Lactaldehyde; Propanal; Acrylic acid; Methylglyoxal; Propane-1,2-diol; (S)-Methylmalonyl-CoA; Propynoate; Lactoyl-CoA; Propenoyl-CoA; 3-Hydroxypropanoate; (R)-Methylmalonyl-CoA; Methylmalonate; 2-Methylcitrate; beta-Alanyl-CoA; Propanoyl phosphate; (Z)-But-2-ene-1,2,3-tricarboxylate; (2S,3R)-3-Hydroxybutane-1,2,3-tricarboxylate; Hydroxyacetone; 3-Hydroxypropionyl-CoA; Propane-1-ol; Propionyladenylate; 2-Hydroxybutanoic acid; 3-Oxopropionyl-CoA; (S)-Methylmalonate semialdehyde; Enzyme N6-(lipoyl)lysine; Enzyme N6-(dihydrolipoyl)lysine; 2-(alpha-Hydroxypropyl)thiamine diphosphate; Enzyme N6-(S-propyldihydrolipoyl)lysine; 2-Methyl-trans-aconitate

[Modules complete in this genome]
- Methylcitrate cycle (M00982)

[Related pathways]
- Glycolysis / Gluconeogenesis; Citrate cycle (TCA cycle); Glycine, serine and threonine metabolism; Cysteine and methionine metabolism; Valine, leucine and isoleucine degradation; beta-Alanine metabolism; Pyruvate metabolism; C5-Branched dibasic acid metabolism; Pantothenate and CoA biosynthesis
